Organism: Mucilaginibacter pedocola. Proteins placed by automatic annotation (unreviewed entries).

Sub-pathway: (R)-pantoate from 3-methyl-2-oxobutanoate
Step 1 of 2: 3-methyl-2-oxobutanoate hydroxymethyltransferase (EC 2.1.2.11). Genes: panB (BC343_10935, A0A1S9PBG2)
  (6R)-5,10-methylene-5,6,7,8-tetrahydrofolate + 3-methyl-2-oxobutanoate + H2O = 2-dehydropantoate + (6S)-5,6,7,8-tetrahydrofolate [RHEA:11824]

Sub-pathway: beta-alanine from L-aspartate
Step 1 of 1: aspartate 1-decarboxylase (EC 4.1.1.11). Genes: panD (BC343_19910, A0A1S9PJY9)
  L-aspartate + H(+) = beta-alanine + CO2 [RHEA:19497]

Sub-pathway: (R)-pantothenate from (R)-pantoate and beta-alanine
Step 1 of 1: pantoate--beta-alanine ligase (AMP-forming) (EC 6.3.2.1). Genes: panC (BC343_19905, A0A1S9PJX2)
  (R)-pantoate + beta-alanine + ATP = (R)-pantothenate + AMP + diphosphate + H(+) [RHEA:10912]

Pathway: (R)-pantothenate biosynthesis (cofactor biosynthesis) in Mucilaginibacter pedocola.
